Pyrimidine degradation in Fictibacillus phosphorivorans G25-29

Genome GCF_001629705.1 (Bacilli); 7 of 7 orthologous groups present.

- SsuD, Pyrimidine monooxygenase RutA (COG2141; EC 1.14.99.46): ABE65_RS05935 (WP_066392365.1, 317 aa), ABE65_RS17075 (WP_066397525.1, 337 aa), ABE65_RS17080 (WP_066397527.1, 333 aa), ABE65_RS20925 (WP_066399392.1, 463 aa)
  (1) uracil + FMNH2 + NADH + O2 = (Z)-3-ureidoacrylate + FMN + NAD(+) + H2O + H(+). (2) thymine + FMNH2 + NADH + O2 = (Z)-2-methylureidoacrylate + FMN + NAD(+) + H2O + H(+)
- PncA, Ureidoacrylate amidohydrolase (COG1335; EC 3.5.1.110): ABE65_RS00070 (WP_066390448.1, 204 aa), ABE65_RS04670 (WP_066391873.1, 182 aa), ABE65_RS04975 (WP_066391994.1, 185 aa), ABE65_RS06470 (WP_066392623.1, 190 aa)
  (1) (Z)-3-ureidoacrylate + H2O + H(+) = (Z)-3-aminoacrylate + NH4(+) + CO2. (2) (Z)-2-methylureidoacrylate + H2O + H(+) = (Z)-2-methylaminoacrylate + NH4(+) + CO2
- RidA, Enamine deaminase RidA (COG0251; EC 3.5.99.10): ABE65_RS00245 (WP_066390502.1, 124 aa), ABE65_RS04715 (WP_082861293.1, 156 aa), ABE65_RS12035 (WP_066395195.1, 127 aa)
  (1) 2-iminobutanoate + H2O = 2-oxobutanoate + NH4(+). (2) 2-iminopropanoate + H2O = pyruvate + NH4(+)
- NfnB, Malonic semialdehyde reductase (COG0778; EC 1.1.1.298): ABE65_RS04185 (WP_066391621.1, 202 aa), ABE65_RS04460 (WP_066391750.1, 215 aa), ABE65_RS05460 (WP_066392180.1, 211 aa), ABE65_RS16505 (WP_066397237.1, 224 aa), ABE65_RS16700 (WP_066397327.1, 248 aa)
  3-hydroxypropanoate + NADP(+) = 3-oxopropanoate + NADPH + H(+)
- YdfG, 3-hydroxy acid dehydrogenase (COG4221; 1.1.1.298;EC 1.1.1.381): ABE65_RS03840 (WP_066391461.1, 239 aa)
  3-hydroxypropanoate + NADP(+) = 3-oxopropanoate + NADPH + H(+); L-allo-threonine + NADP(+) = aminoacetone + CO2 + NADPH
- RutF, NADH-flavin reductase (COG1853; EC 1.5.1.42): ABE65_RS04375 (WP_066391701.1, 203 aa)
  FMNH2 + NAD(+) = FMN + NADH + 2 H(+)
- UraA, Xanthine/uracil permease (COG2233): ABE65_RS06495 (WP_066392641.1, 433 aa), ABE65_RS08275 (WP_066393492.1, 439 aa), ABE65_RS09960 (WP_066394249.1, 434 aa)
